Galactose metabolism in Fictibacillus gelatini DSM 15865
Subsystem of EMBL GEMs Fictibacillus gelatini DSM 15865, a genome-scale metabolic model of Fictibacillus gelatini DSM 15865. It holds 3 reactions and 1 gene.
The model file names no subsystems; reactions are grouped by the subsystem or pathway that their identifiers have in BiGG, VMH, KEGG or MetaCyc, so a group may be only a fragment of its pathway.

reaction | equation | compartment | EC | gene rule | PMID
Galactose 1 phosphate uridylyltransferase | Alpha-D-Galactose 1-phosphate + H+ + UTP ⇌ Diphosphate + UDPgalactose | cytosol | 2.7.7.64 | WP_026677352.1 | -
Beta-glucuronidase (tryptophanyl) | H2O + Tryptophanyl-beta-D-glucuronide → D-Glucuronate + H+ + L-Tryptophan | cytosol | - | - | -
Glucuronosyltransferase (tryptophanyl) | L-Tryptophan + UDP-D-glucuronate ⇌ UDP + Tryptophanyl-beta-D-glucuronide | cytosol | - | - | -